Organism: Tilletiaria anomala UBC 951. Proteins placed by automatic annotation (unreviewed entries).

Sub-pathway: L-valine from pyruvate
Step 1 of 4: acetolactate synthase (EC 2.2.1.6). Genes: K437DRAFT_226270 (A0A066VUU7)
  2 pyruvate + H(+) = (2S)-2-acetolactate + CO2 [RHEA:25249]
Step 2 of 4: ketol-acid reductoisomerase (NADP(+)) (EC 1.1.1.86); ketol-acid reductoisomerase [NAD(P)(+)] (EC 1.1.1.383). Genes: K437DRAFT_239499 (A0A066VDC9)
  (2R)-2,3-dihydroxy-3-methylbutanoate + NADP(+) = (2S)-2-acetolactate + NADPH + H(+) [RHEA:22068]
  (2R,3R)-2,3-dihydroxy-3-methylpentanoate + NADP(+) = (S)-2-ethyl-2-hydroxy-3-oxobutanoate + NADPH + H(+) [RHEA:13493]
Step 3 of 4: dihydroxy-acid dehydratase (EC 4.2.1.9). Genes: K437DRAFT_9324 (A0A066VLQ8)
  (2R)-2,3-dihydroxy-3-methylbutanoate = 3-methyl-2-oxobutanoate + H2O [RHEA:24809]
  (2R,3R)-2,3-dihydroxy-3-methylpentanoate = (S)-3-methyl-2-oxopentanoate + H2O [RHEA:27694]

Not placed at a step:
Other members. Genes: K437DRAFT_258039 (A0A066VNT8)

Pathway: L-valine biosynthesis (amino-acid biosynthesis) in Tilletiaria anomala UBC 951.
